Tetrahydrofolate interconversion in Marinitoga hydrogenitolerans DSM 16785

Class: One-carbon metabolism. Proteins placed by automatic annotation (unreviewed entries).

Member: glycine hydroxymethyltransferase (EC 2.1.2.1). Genes: glyA (SAMN02745164_00636, A0A1M4UAA0)
  (6R)-5,10-methylene-5,6,7,8-tetrahydrofolate + glycine + H2O = (6S)-5,6,7,8-tetrahydrofolate + L-serine [RHEA:15481]
Member: formate--tetrahydrofolate ligase (EC 6.3.4.3). Genes: fhs (SAMN02745164_00855, A0A1M4V7Y6)
  (6S)-5,6,7,8-tetrahydrofolate + formate + ATP = (6R)-10-formyltetrahydrofolate + ADP + phosphate [RHEA:20221]
Member: methenyltetrahydrofolate cyclohydrolase (EC 3.5.4.9); methylenetetrahydrofolate dehydrogenase (NADP(+)) (EC 1.5.1.5). Genes: folD (SAMN02745164_00856, A0A1M4V7R6)
  (6R)-5,10-methenyltetrahydrofolate + H2O = (6R)-10-formyltetrahydrofolate + H(+) [RHEA:23700]
  (6R)-5,10-methylene-5,6,7,8-tetrahydrofolate + NADP(+) = (6R)-5,10-methenyltetrahydrofolate + NADPH [RHEA:22812]
